A KEGG organism pathway
Organism: Pseudorhizobium flavum (Prokaryotes > Bacteria > Alphaproteobacteria > Pseudorhizobium)
Genes are placed on KEGG's reference pathway by orthology. The organism may not use every step.
Only part of this genome's gene assignments is listed here.

Reactions
  2,5-Dichloro-carboxymethylenebut-2-en-4-olide => 2,5-Dichloro-4-oxohex-2-enedioate. 2,5-Dichloro-carboxymethylenebut-2-en-4-olide + H2O <=> 2,5-Dichloro-4-oxohex-2-enedioate (R06835, EC 3.1.1.45). Catalysed by carboxymethylenebutenolidase: RFYW14_00685.
  Chloroacetic acid => Glycolate. Chloroacetic acid + H2O <=> Glycolate + Hydrochloric acid (R05287, EC 3.8.1.2). Catalysed by 2-haloacid dehalogenase: RFYW14_00835.
  cis-2-Chloro-4-carboxymethylenebut-2-en-1,4-olide => 2-Chloromaleylacetate. cis-2-Chloro-4-carboxymethylenebut-2-en-1,4-olide + H2O <=> 2-Chloromaleylacetate (R05511, EC 3.1.1.45). Catalysed by carboxymethylenebutenolidase: RFYW14_00685.
  trans-4-Carboxymethylenebut-2-en-4-olide => 2-Maleylacetate. trans-4-Carboxymethylenebut-2-en-4-olide + H2O <=> 2-Maleylacetate (R06838, EC 3.1.1.45). Catalysed by carboxymethylenebutenolidase: RFYW14_00685.
  cis-4-Carboxymethylenebut-2-en-4-olide => 2-Maleylacetate. cis-4-Carboxymethylenebut-2-en-4-olide + H2O <=> 2-Maleylacetate (R03893, EC 3.1.1.45). Catalysed by carboxymethylenebutenolidase: RFYW14_00685.
  Protoanemonin => cis-Acetylacrylate. Protoanemonin + H2O <=> cis-Acetylacrylate (R05510, EC 3.1.1.45). Catalysed by carboxymethylenebutenolidase: RFYW14_00685.
  4-Chlorocatechol => 5-Chloro-2-hydroxymuconic semialdehyde. 4-Chlorocatechol + Oxygen <=> 5-Chloro-2-hydroxymuconic semialdehyde (R05406, EC 1.13.11.2). Catalysed by catechol 2,3-dioxygenase: RFYW14_01014.
  2,3,5-Trichlorodienelactone => 2,3,5-Trichloromaleylacetate. 2,3,5-Trichlorodienelactone + H2O <=> 2,3,5-Trichloromaleylacetate (R09136, EC 3.1.1.45). Catalysed by carboxymethylenebutenolidase: RFYW14_00685.

This pathway is Chlorocyclohexane and chlorobenzene degradation - Pseudorhizobium flavum.
KEGG pathway rfv00361
Class: Metabolism > Xenobiotics biodegradation and metabolism
